One subsystem of AGORA2 Ruthenibacterium lactatiformans 668, a genome-scale metabolic model of Ruthenibacterium lactatiformans 668, version 2.01: 74 reactions and 5 genes.

reaction | equation | compartment | EC | gene rule | PMID
3-oxoacyl-[acyl-carrier-protein] reductase (n-C10:0) | 3-Oxodecanoyl-[acyl-carrier protein] + proton + Nicotinamide adenine dinucleotide phosphate - reduced <-> (R)-3-Hydroxydecanoyl-[acyl-carrier protein] + Nicotinamide adenine dinucleotide phosphate | cytosol | 1.1.1.100 | ASJ35_RS16825 or ASJ35_RS04970 or ASJ35_RS11410 or ASJ35_RS06480 | -
10-methyl-3-oxo-undecanoyl-ACPNADP+ oxidoreductase | 10-methyl-3-oxo-undecanoyl-ACP + proton + Nicotinamide adenine dinucleotide phosphate - reduced <-> 10-methyl-3-hydroxy-undecanoyl-ACP + Nicotinamide adenine dinucleotide phosphate | cytosol | 1.1.1.100 | ASJ35_RS16825 or ASJ35_RS04970 or ASJ35_RS06480 or ASJ35_RS11410 | -
3-oxoacyl-[acyl-carrier-protein] reductase (n-C12:0) | 3-Oxododecanoyl-[acyl-carrier protein] + proton + Nicotinamide adenine dinucleotide phosphate - reduced <-> (R)-3-Hydroxydodecanoyl-[acyl-carrier protein] + Nicotinamide adenine dinucleotide phosphate | cytosol | 1.1.1.100 | ASJ35_RS06480 or ASJ35_RS11410 or ASJ35_RS04970 or ASJ35_RS16825 | -
12-methyl-3-oxo-tridecanoyl-ACPNADP+ oxidoreductase | 12-methyl-3-oxo-tridecanoyl-ACP + proton + Nicotinamide adenine dinucleotide phosphate - reduced <-> 12-methyl-3-hydroxy-tridecanoyl-ACP + Nicotinamide adenine dinucleotide phosphate | cytosol | 1.1.1.100 | ASJ35_RS06480 or ASJ35_RS11410 or ASJ35_RS16825 or ASJ35_RS04970 | -
3-oxoacyl-[acyl-carrier-protein] reductase (n-C14:0) | 3-Oxotetradecanoyl-[acyl-carrier protein] + proton + Nicotinamide adenine dinucleotide phosphate - reduced <-> (R)-3-Hydroxytetradecanoyl-[acyl-carrier protein] + Nicotinamide adenine dinucleotide phosphate | cytosol | 1.1.1.100 | ASJ35_RS16825 or ASJ35_RS04970 or ASJ35_RS11410 or ASJ35_RS06480 | -
14-methyl-3-oxo-pentadecanoyl-ACPNADP+ oxidoreductase | 14-methyl-3-oxo-pentadecanoyl-ACP + proton + Nicotinamide adenine dinucleotide phosphate - reduced <-> 14-methyl-3-hydroxy-pentadecanoyl-ACP + Nicotinamide adenine dinucleotide phosphate | cytosol | 1.1.1.100 | ASJ35_RS06480 or ASJ35_RS11410 or ASJ35_RS16825 or ASJ35_RS04970 | -
3-oxoacyl-[acyl-carrier-protein] reductase (n-C16:0) | 3-Oxohexadecanoyl-[acyl-carrier protein] + proton + Nicotinamide adenine dinucleotide phosphate - reduced <-> R-3-hydroxypalmitoyl-[acyl-carrier protein] + Nicotinamide adenine dinucleotide phosphate | cytosol | 1.1.1.100 | ASJ35_RS06480 or ASJ35_RS11410 or ASJ35_RS16825 or ASJ35_RS04970 | -
3-oxoacyl-[acyl-carrier-protein] reductase (n-C18:0) | 3-Oxooctadecanoyl-[acyl-carrier protein] + proton + Nicotinamide adenine dinucleotide phosphate - reduced <-> (R)-3-Hydroxyoctadecanoyl-[acyl-carrier protein] + Nicotinamide adenine dinucleotide phosphate | cytosol | 1.1.1.100 | ASJ35_RS16825 or ASJ35_RS04970 or ASJ35_RS11410 or ASJ35_RS06480 | -
4-methyl-3-oxo-pentanoyl-ACPNADP+ oxidoreductase | 4-methyl-3-oxo-pentanoyl-ACP + proton + Nicotinamide adenine dinucleotide phosphate - reduced <-> 4-methyl-3-hydroxy-pentanoyl-ACP + Nicotinamide adenine dinucleotide phosphate | cytosol | 1.1.1.100 | ASJ35_RS16825 or ASJ35_RS04970 or ASJ35_RS06480 or ASJ35_RS11410 | -
3-oxoacyl-[acyl-carrier-protein] reductase (n-C6:0) | 3-Oxohexanoyl-[acyl-carrier protein] + proton + Nicotinamide adenine dinucleotide phosphate - reduced <-> (R)-3-Hydroxyhexanoyl-[acyl-carrier protein] + Nicotinamide adenine dinucleotide phosphate | cytosol | 1.1.1.100 | ASJ35_RS11410 or ASJ35_RS06480 or ASJ35_RS04970 or ASJ35_RS16825 | -
6-methyl-3-oxo-heptanoyl-ACPNADP+ oxidoreductase | 6-methyl-3-oxo-heptanoyl-ACP + proton + Nicotinamide adenine dinucleotide phosphate - reduced <-> 6-methyl-3-hydroxy-heptanoyl-ACP + Nicotinamide adenine dinucleotide phosphate | cytosol | 1.1.1.100 | ASJ35_RS11410 or ASJ35_RS06480 or ASJ35_RS16825 or ASJ35_RS04970 | -
3-oxoacyl-[acyl-carrier-protein] reductase (n-C8:0) | 3-Oxooctanoyl-[acyl-carrier protein] + proton + Nicotinamide adenine dinucleotide phosphate - reduced <-> (R)-3-Hydroxyoctanoyl-[acyl-carrier protein] + Nicotinamide adenine dinucleotide phosphate | cytosol | 1.1.1.100 | ASJ35_RS16825 or ASJ35_RS04970 or ASJ35_RS06480 or ASJ35_RS11410 | -
8-methyl-3-oxo-nonanoyl-ACPNADP+ oxidoreductase | 8-methyl-3-oxo-nonanoyl-ACP + proton + Nicotinamide adenine dinucleotide phosphate - reduced <-> 8-methyl-3-hydroxy-nonanoyl-ACP + Nicotinamide adenine dinucleotide phosphate | cytosol | 1.1.1.100 | ASJ35_RS06480 or ASJ35_RS11410 or ASJ35_RS16825 or ASJ35_RS04970 | -
Fatty-Acid- Coenzyme A Ligase (Tetradecanoate) | ATP + Coenzyme A + tetradecanoate (n-C14:0) -> AMP + Diphosphate + Tetradecanoyl-CoA (n-C14:0CoA) | cytosol | 6.2.1.3 | ASJ35_RS02425 | -
C160 Fatty Acid Activation | ATP + Coenzyme A + Hexadecanoate (n-C16:0) -> AMP + Palmitoyl-CoA (n-C16:0CoA) + Diphosphate | cytosol | 6.2.1.3 | ASJ35_RS02425 | -
Fatty-Acid- Coenzyme A Ligase (Hexadecenoate) | ATP + Coenzyme A + Hexadecenoate (n-C16:1) <-> AMP + Hexadecenoyl-CoA (n-C16:1CoA) + Diphosphate | cytosol | - | ASJ35_RS02425 | -
C180 Fatty Acid Activation | ATP + Coenzyme A + octadecanoate (n-C18:0) -> AMP + Diphosphate + Stearoyl-CoA (n-C18:0CoA) | cytosol | 6.2.1.3 | ASJ35_RS02425 | -
C181 Fatty Acid Activation | ATP + Coenzyme A + octadecenoate (n-C18:1) -> AMP + Octadecenoyl-CoA (n-C18:1CoA) + Diphosphate | cytosol | 6.2.1.3 | ASJ35_RS02425 | -
fatty-acid--CoA ligase (ANTEISO15) | ATP + Coenzyme A + Fatty acid (Anteiso-C15:0) <-> fa4coa,Anteiso-C15:0 CoA Anteisopentadecanoyl-CoA + AMP + Diphosphate | cytosol | 6.2.1.3 | ASJ35_RS02425 | -
fatty-acid--CoA ligase (ANTEISO17) | ATP + Coenzyme A + Fatty acid (Anteiso-C17:0) <-> fa12coa,Anteiso-C17:0 CoA Anteisoheptadecanoyl-CoA + AMP + Diphosphate | cytosol | 6.2.1.3 | ASJ35_RS02425 | -
fatty-acid--CoA ligase (ISO14) | ATP + Coenzyme A + Fatty acid (Iso-C14:0) <-> AMP + fa1coa,Iso-C14:0 CoA Isotetradecanoyl-CoA + Diphosphate | cytosol | 6.2.1.3 | ASJ35_RS02425 | -
fatty-acid--CoA ligase (ISO15) | ATP + Coenzyme A + Fatty acid (Iso-C15:0) <-> AMP + fa3coa,Iso-C15:0 CoA Isopentadecanoyl-CoA + Diphosphate | cytosol | 6.2.1.3 | ASJ35_RS02425 | -
fatty-acid--CoA ligase (ISO16) | ATP + Coenzyme A + Fatty acid (iso-C16:0) <-> AMP + fa6coa,Iso-C16:0 CoA Isohexadecanoyl-CoA + Diphosphate | cytosol | 6.2.1.3 | ASJ35_RS02425 | -
fatty-acid--CoA ligase (ISO17) | ATP + Coenzyme A + Fatty acid (Iso-C17:0) <-> AMP + fa11coa, Iso-C17:0 CoA Isoheptadecanoyl-CoA + Diphosphate | cytosol | 6.2.1.3 | ASJ35_RS02425 | -
10-methyl-3-hydroxy-dodecanoyl-ACP hydro-lyase | 10-methyl-3-hydroxy-dodecanoyl-ACP -> 10-methyl-trans-dodec-2-enoyl-ACP + Water | cytosol | 4.2.1.59 | - | -
10mtddec2eACP[c][e]:nad[c]P+ oxidoreductase (A-specific) | 10-methyl-trans-dodec-2-enoyl-ACP + proton + Nicotinamide adenine dinucleotide phosphate - reduced -> 10-methyl-dodecanoyl-ACP + Nicotinamide adenine dinucleotide phosphate | cytosol | 1.3.1.10 | - | -
10-methyl-dodecanoyl-ACPmalonyl-[acyl-carrier-protein] C-acyltransferase (decarboxylating) | 10-methyl-dodecanoyl-ACP + proton + Malonyl-[acyl-carrier protein] -> 12-methyl-3-oxo-tetra-decanoyl-ACP + acyl carrier protein + Carbon dioxide | cytosol | 2.3.1.41 | - | -
12-methyl-3-oxo-tetra-decanoyl-ACPNADP+ oxidoreductase | 12-methyl-3-oxo-tetra-decanoyl-ACP + proton + Nicotinamide adenine dinucleotide phosphate - reduced <-> 12-methyl-3-hydroxy-tetra-decanoyl-ACP + Nicotinamide adenine dinucleotide phosphate | cytosol | 1.1.1.100 | ASJ35_RS16825 or ASJ35_RS04970 or ASJ35_RS11410 or ASJ35_RS06480 | -
12-methyl-3-hydroxy-tetra-decanoyl-ACP hydro-lyase | 12-methyl-3-hydroxy-tetra-decanoyl-ACP -> 12-methyl-trans-tetra-dec-2-enoyl-ACP + Water | cytosol | 4.2.1.59 | - | -
12-methyl-trans-tetra-dec-2-enoyl-ACPNAD+ oxidoreductase (A-specific) | 12-methyl-trans-tetra-dec-2-enoyl-ACP + proton + Nicotinamide adenine dinucleotide - reduced -> 12-methyl-tetra-decanoyl-ACP + Nicotinamide adenine dinucleotide | cytosol | 1.3.1.9 | - | -
12-methyl-tetra-decanoyl-ACPmalonyl-[acyl-carrier-protein] C-acyltransferase (decarboxylating) | 12-methyl-tetra-decanoyl-ACP + proton + Malonyl-[acyl-carrier protein] -> 14-methyl-3-oxo-hexa-decanoyl-ACP + acyl carrier protein + Carbon dioxide | cytosol | 2.3.1.41 | - | -
14-methyl-3-oxo-hexa-decanoyl-ACPNADP+ oxidoreductase | 14-methyl-3-oxo-hexa-decanoyl-ACP + proton + Nicotinamide adenine dinucleotide phosphate - reduced <-> 14-methyl-3-hydroxy-hexa-decanoyl-ACP + Nicotinamide adenine dinucleotide phosphate | cytosol | 1.1.1.100 | ASJ35_RS06480 or ASJ35_RS11410 or ASJ35_RS16825 or ASJ35_RS04970 | -
14-methyl-3-hydroxy-hexa-decanoyl-ACP hydro-lyase | 14-methyl-3-hydroxy-hexa-decanoyl-ACP -> 14-methyl-trans-hexa-dec-2-enoyl-ACP + Water | cytosol | 4.2.1.59 | - | -
14mtpalm2eACP[c][e]:nad[c]P+ oxidoreductase (A-specific) | 14-methyl-trans-hexa-dec-2-enoyl-ACP + proton + Nicotinamide adenine dinucleotide phosphate - reduced -> 14-methyl-hexa-decanoyl-ACP + Nicotinamide adenine dinucleotide phosphate | cytosol | 1.3.1.10 | - | -
Fatty acid biosynthesis (n-C18:0), reversed | 7 acyl carrier protein + 7 Carbon dioxide + 8 Water + 16 Nicotinamide adenine dinucleotide phosphate + Octadecanoyl-ACP (n-C18:0ACP) -> Acetoacetyl-ACP + 23 proton + 7 Malonyl-[acyl-carrier protein] + 16 Nicotinamide adenine dinucleotide phosphate - reduced | cytosol | - | - | -
3-oxoacyl-[acyl-carrier-protein] reductase (n-C4:0) | Acetoacetyl-ACP + proton + Nicotinamide adenine dinucleotide phosphate - reduced <-> (3R)-3-Hydroxyacyl-[acyl-carrier protein] + Nicotinamide adenine dinucleotide phosphate | cytosol | 1.1.1.100 | ASJ35_RS04970 or ASJ35_RS16825 or ASJ35_RS06480 or ASJ35_RS11410 | -
11-methyl-dodecanoyl-ACPmalonyl-[acyl-carrier-protein] C-acyltransferase (decarboxylating) | 11-methyl-dodecanoyl-ACP + proton + Malonyl-[acyl-carrier protein] -> 13-methyl-3-oxo-tetra-decanoyl-ACP + acyl carrier protein + Carbon dioxide | cytosol | 2.3.1.41 | - | -
13-methyl-3-oxo-tetra-decanoyl-ACPNADP+ oxidoreductase | 13-methyl-3-oxo-tetra-decanoyl-ACP + proton + Nicotinamide adenine dinucleotide phosphate - reduced <-> 13-methyl-3-hydroxy-tetra-decanoyl-ACP + Nicotinamide adenine dinucleotide phosphate | cytosol | 1.1.1.100 | ASJ35_RS04970 or ASJ35_RS16825 or ASJ35_RS11410 or ASJ35_RS06480 | -
13-methyl-3-hydroxy-tetra-decanoyl-ACP hydro-lyase | 13-methyl-3-hydroxy-tetra-decanoyl-ACP -> 13-methyl-trans-tetra-dec-2-enoyl-ACP + Water | cytosol | 4.2.1.59 | - | -
13-methyl-trans-tetra-dec-2-enoyl-ACPNAD+ oxidoreductase (A-specific) | 13-methyl-trans-tetra-dec-2-enoyl-ACP + proton + Nicotinamide adenine dinucleotide - reduced -> 13-methyl-tetra-decanoyl-ACP + Nicotinamide adenine dinucleotide | cytosol | 1.3.1.9 | - | -
13-methyl-tetra-decanoyl-ACPmalonyl-[acyl-carrier-protein] C-acyltransferase (decarboxylating) | 13-methyl-tetra-decanoyl-ACP + proton + Malonyl-[acyl-carrier protein] -> 15-methyl-3-oxo-hexa-decanoyl-ACP + acyl carrier protein + Carbon dioxide | cytosol | 2.3.1.41 | - | -
15-methyl-3-oxo-hexa-decanoyl-ACPNADP+ oxidoreductase | 15-methyl-3-oxo-hexa-decanoyl-ACP + proton + Nicotinamide adenine dinucleotide phosphate - reduced <-> 15-methyl-3-hydroxy-hexa-decanoyl-ACP + Nicotinamide adenine dinucleotide phosphate | cytosol | 1.1.1.100 | ASJ35_RS16825 or ASJ35_RS04970 or ASJ35_RS06480 or ASJ35_RS11410 | -
15-methyl-3-hydroxy-hexa-decanoyl-ACP hydro-lyase | 15-methyl-3-hydroxy-hexa-decanoyl-ACP -> 15-methyl-trans-hexa-dec-2-enoyl-ACP + Water | cytosol | 4.2.1.59 | - | -
15mtpalm2eACP[c][e]:nad[c]P+ oxidoreductase (A-specific) | 15-methyl-trans-hexa-dec-2-enoyl-ACP + proton + Nicotinamide adenine dinucleotide phosphate - reduced -> 15-methyl-hexa-decanoyl-ACP + Nicotinamide adenine dinucleotide phosphate | cytosol | 1.3.1.10 | - | -
3-methylbutanoyl-ACPmalonyl-[acyl-carrier-protein] C-acyltransferase (decarboxylating) | 3-methylbutanoyl-ACP,isovaleryl-ACP + proton + Malonyl-[acyl-carrier protein] -> 5-methyl-3-oxo-hexanoyl-ACP + acyl carrier protein + Carbon dioxide | cytosol | 2.3.1.41 | - | -
5-methyl-3-oxo-hexanoyl-ACPNADP+ oxidoreductase | 5-methyl-3-oxo-hexanoyl-ACP + proton + Nicotinamide adenine dinucleotide phosphate - reduced <-> 5-methyl-3-hydroxy-hexanoyl-ACP + Nicotinamide adenine dinucleotide phosphate | cytosol | 1.1.1.100 | ASJ35_RS04970 or ASJ35_RS16825 or ASJ35_RS11410 or ASJ35_RS06480 | -
5-methyl-3-hydroxy-hexanoyl-ACP hydro-lyase | 5-methyl-3-hydroxy-hexanoyl-ACP -> 5-methyl-trans-hex-2-enoyl-ACP + Water | cytosol | 4.2.1.59 | - | -
5mthex2eACP[c][e]:nad[c]P+ oxidoreductase (A-specific) | 5-methyl-trans-hex-2-enoyl-ACP + proton + Nicotinamide adenine dinucleotide phosphate - reduced -> 5-methyl-hexanoyl-ACP + Nicotinamide adenine dinucleotide phosphate | cytosol | 1.3.1.10 | - | -
5-methyl-hexanoyl-ACPmalonyl-[acyl-carrier-protein] C-acyltransferase (decarboxylating) | 5-methyl-hexanoyl-ACP + proton + Malonyl-[acyl-carrier protein] -> 7-methyl-3-oxo-octanoyl-ACP + acyl carrier protein + Carbon dioxide | cytosol | 2.3.1.41 | - | -
7-methyl-3-oxo-octanoyl-ACPNADP+ oxidoreductase | 7-methyl-3-oxo-octanoyl-ACP + proton + Nicotinamide adenine dinucleotide phosphate - reduced <-> 7-methyl-3-hydroxy-octanoyl-ACP + Nicotinamide adenine dinucleotide phosphate | cytosol | 1.1.1.100 | ASJ35_RS16825 or ASJ35_RS04970 or ASJ35_RS11410 or ASJ35_RS06480 | -
7-methyl-3-hydroxy-octanoyl-ACP hydro-lyase | 7-methyl-3-hydroxy-octanoyl-ACP -> 7-methyl-trans-oct-2-enoyl-ACP + Water | cytosol | 4.2.1.59 | - | -
7mtoct2eACP[c][e]:nad[c]P+ oxidoreductase (A-specific) | 7-methyl-trans-oct-2-enoyl-ACP + proton + Nicotinamide adenine dinucleotide phosphate - reduced -> 7-methyl-octanoyl-ACP + Nicotinamide adenine dinucleotide phosphate | cytosol | 1.3.1.10 | - | -
7-methyl-octanoyl-ACPmalonyl-[acyl-carrier-protein] C-acyltransferase (decarboxylating) | 7-methyl-octanoyl-ACP + proton + Malonyl-[acyl-carrier protein] -> 9-methyl-3-oxo-decanoyl-ACP + acyl carrier protein + Carbon dioxide | cytosol | 2.3.1.41 | - | -
9-methyl-3-oxo-decanoyl-ACPNADP+ oxidoreductase | 9-methyl-3-oxo-decanoyl-ACP + proton + Nicotinamide adenine dinucleotide phosphate - reduced <-> 9-methyl-3-hydroxy-decanoyl-ACP + Nicotinamide adenine dinucleotide phosphate | cytosol | 1.1.1.100 | ASJ35_RS16825 or ASJ35_RS04970 or ASJ35_RS11410 or ASJ35_RS06480 | -
9-methyl-3-hydroxy-decanoyl-ACP hydro-lyase | 9-methyl-3-hydroxy-decanoyl-ACP -> 9-methyl-trans-dec-2-enoyl-ACP + Water | cytosol | 4.2.1.59 | - | -
9-methyl-trans-dec-2-enoyl-ACPNAD+ oxidoreductase (A-specific) | 9-methyl-trans-dec-2-enoyl-ACP + proton + Nicotinamide adenine dinucleotide - reduced -> 9-methyl-decanoyl-ACP + Nicotinamide adenine dinucleotide | cytosol | 1.3.1.9 | - | -
9-methyl-decanoyl-ACPmalonyl-[acyl-carrier-protein] C-acyltransferase (decarboxylating) | 9-methyl-decanoyl-ACP + proton + Malonyl-[acyl-carrier protein] -> 11-methyl-3-oxo-dodecanoyl-ACP + acyl carrier protein + Carbon dioxide | cytosol | 2.3.1.41 | - | -
11-methyl-3-oxo-dodecanoyl-ACPNADP+ oxidoreductase | 11-methyl-3-oxo-dodecanoyl-ACP + proton + Nicotinamide adenine dinucleotide phosphate - reduced <-> 11-methyl-3-hydroxy-dodecanoyl-ACP + Nicotinamide adenine dinucleotide phosphate | cytosol | 1.1.1.100 | ASJ35_RS16825 or ASJ35_RS04970 or ASJ35_RS11410 or ASJ35_RS06480 | -
11-methyl-3-hydroxy-dodecanoyl-ACP hydro-lyase | 11-methyl-3-hydroxy-dodecanoyl-ACP -> 11-methyl-trans-dodec-2-enoyl-ACP + Water | cytosol | 4.2.1.59 | - | -
11-methyl-trans-dodec-2-enoyl-ACPNAD+ oxidoreductase (A-specific) | 11-methyl-trans-dodec-2-enoyl-ACP + proton + Nicotinamide adenine dinucleotide - reduced -> 11-methyl-dodecanoyl-ACP + Nicotinamide adenine dinucleotide | cytosol | 1.3.1.9 | - | -
4-methyl-3-oxo-hexanoyl-ACPmalonyl-[acyl-carrier-protein] C-acyltransferase (decarboxylating) | 2-methylbutanoyl-ACP,2-methylbutyryl-ACP + proton + Malonyl-[acyl-carrier protein] -> 4-methyl-3-oxo-hexanoyl-ACP + acyl carrier protein + Carbon dioxide | cytosol | 2.3.1.41 | - | -
4-methyl-3-oxo-hexanoyl-ACPNADP+ oxidoreductase | 4-methyl-3-oxo-hexanoyl-ACP + proton + Nicotinamide adenine dinucleotide phosphate - reduced <-> 4-methyl-3-hydroxy-hexanoyl-ACP + Nicotinamide adenine dinucleotide phosphate | cytosol | 1.1.1.100 | ASJ35_RS16825 or ASJ35_RS04970 or ASJ35_RS11410 or ASJ35_RS06480 | -
4-methyl-3-hydroxy-hexanoyl-ACP hydro-lyase | 4-methyl-3-hydroxy-hexanoyl-ACP -> 4-methyl-trans-hex-2-enoyl-ACP + Water | cytosol | 4.2.1.59 | - | -
4mthex2eACP[c][e]:nad[c]P+ oxidoreductase (A-specific) | 4-methyl-trans-hex-2-enoyl-ACP + proton + Nicotinamide adenine dinucleotide phosphate - reduced -> 4-methyl-hexanoyl-ACP + Nicotinamide adenine dinucleotide phosphate | cytosol | 1.3.1.10 | - | -
4-methyl-hexanoyl-ACPmalonyl-[acyl-carrier-protein] C-acyltransferase (decarboxylating) | 4-methyl-hexanoyl-ACP + proton + Malonyl-[acyl-carrier protein] -> 6-methyl-3-oxo-octanoyl-ACP + acyl carrier protein + Carbon dioxide | cytosol | 2.3.1.41 | - | -
6-methyl-3-oxo-octanoyl-ACPNADP+ oxidoreductase | 6-methyl-3-oxo-octanoyl-ACP + proton + Nicotinamide adenine dinucleotide phosphate - reduced <-> 6-methyl-3-hydroxy-octanoyl-ACP + Nicotinamide adenine dinucleotide phosphate | cytosol | 1.1.1.100 | ASJ35_RS16825 or ASJ35_RS04970 or ASJ35_RS11410 or ASJ35_RS06480 | -
6-methyl-3-hydroxy-octanoyl-ACP hydro-lyase | 6-methyl-3-hydroxy-octanoyl-ACP -> 6-methyl-trans-oct-2-enoyl-ACP + Water | cytosol | 4.2.1.59 | - | -
6-methyl-trans-oct-2-enoyl-ACPNAD+ oxidoreductase (A-specific) | 6-methyl-trans-oct-2-enoyl-ACP + proton + Nicotinamide adenine dinucleotide - reduced -> 6-methyl-octanoyl-ACP + Nicotinamide adenine dinucleotide | cytosol | 1.3.1.9 | - | -
6-methyl-octanoyl-ACPmalonyl-[acyl-carrier-protein] C-acyltransferase (decarboxylating) | 6-methyl-octanoyl-ACP + proton + Malonyl-[acyl-carrier protein] -> 8-methyl-3-oxo-decanoyl-ACP + acyl carrier protein + Carbon dioxide | cytosol | 2.3.1.41 | - | -
8-methyl-3-oxo-decanoyl-ACPNADP+ oxidoreductase | 8-methyl-3-oxo-decanoyl-ACP + proton + Nicotinamide adenine dinucleotide phosphate - reduced <-> 8-methyl-3-hydroxy-decanoyl-ACP + Nicotinamide adenine dinucleotide phosphate | cytosol | 1.1.1.100 | ASJ35_RS11410 or ASJ35_RS06480 or ASJ35_RS16825 or ASJ35_RS04970 | -
8-methyl-3-hydroxy-decanoyl-ACP hydro-lyase | 8-methyl-3-hydroxy-decanoyl-ACP -> 8-methyl-trans-dec-2-enoyl-ACP + Water | cytosol | 4.2.1.59 | - | -
8-methyl-trans-dec-2-enoyl-ACPNAD+ oxidoreductase (A-specific) | 8-methyl-trans-dec-2-enoyl-ACP + proton + Nicotinamide adenine dinucleotide - reduced -> 8-methyl-decanoyl-ACP + Nicotinamide adenine dinucleotide | cytosol | 1.3.1.9 | - | -
8-methyl-decanoyl-ACPmalonyl-[acyl-carrier-protein] C-acyltransferase (decarboxylating) | 8-methyl-decanoyl-ACP + proton + Malonyl-[acyl-carrier protein] -> 10-methyl-3-oxo-dodecanoyl-ACP + acyl carrier protein + Carbon dioxide | cytosol | 2.3.1.41 | - | -
10-methyl-3-oxo-dodecanoyl-ACPNADP+ oxidoreductase | 10-methyl-3-oxo-dodecanoyl-ACP + proton + Nicotinamide adenine dinucleotide phosphate - reduced <-> 10-methyl-3-hydroxy-dodecanoyl-ACP + Nicotinamide adenine dinucleotide phosphate | cytosol | 1.1.1.100 | ASJ35_RS04970 or ASJ35_RS16825 or ASJ35_RS11410 or ASJ35_RS06480 | -

Subsystem: Fatty acid synthesis